L-valine biosynthesis in Hansschlegelia beijingensis

Class: Amino-acid biosynthesis. Proteins placed by automatic annotation (unreviewed entries).

Sub-pathway: L-valine from pyruvate
Step 1 of 4: acetolactate synthase (EC 2.2.1.6). Genes: GGR24_002345 (A0A7W6CZ19), GGR24_002346 (A0A7W6D355)
  2 pyruvate + H(+) = (2S)-2-acetolactate + CO2 [RHEA:25249]
Step 2 of 4: ketol-acid reductoisomerase (NADP(+)) (EC 1.1.1.86); ketol-acid reductoisomerase [NAD(P)(+)] (EC 1.1.1.383). Genes: ilvC (GGR24_002349, A0A7W6D7K5)
  (2R)-2,3-dihydroxy-3-methylbutanoate + NADP(+) = (2S)-2-acetolactate + NADPH + H(+) [RHEA:22068]
  (2R,3R)-2,3-dihydroxy-3-methylpentanoate + NADP(+) = (S)-2-ethyl-2-hydroxy-3-oxobutanoate + NADPH + H(+) [RHEA:13493]
Step 3 of 4: dihydroxy-acid dehydratase (EC 4.2.1.9). Genes: ilvD (GGR24_000903, A0A7W6D0S6), ilvD (GGR24_003183, A0A7W6D5I1)
  (2R,3R)-2,3-dihydroxy-3-methylpentanoate = (S)-3-methyl-2-oxopentanoate + H2O [RHEA:27694]
  (2R)-2,3-dihydroxy-3-methylbutanoate = 3-methyl-2-oxobutanoate + H2O [RHEA:24809]
Step 4 of 4: branched-chain-amino-acid transaminase (EC 2.6.1.42). Genes: ilvE (GGR24_000198, A0A7W6CZD7)
  L-isoleucine + 2-oxoglutarate = (S)-3-methyl-2-oxopentanoate + L-glutamate [RHEA:24801]
  L-valine + 2-oxoglutarate = 3-methyl-2-oxobutanoate + L-glutamate [RHEA:24813]
  L-leucine + 2-oxoglutarate = 4-methyl-2-oxopentanoate + L-glutamate [RHEA:18321]
